1,6-anhydro-N-acetylmuramate degradation in Modicisalibacter xianhensis

Class: Amino-sugar metabolism. Proteins placed by automatic annotation (unreviewed entries).

Member: anhydro-N-acetylmuramic acid kinase (EC 2.7.1.170). Genes: anmK (SAMN04487959_106270, A0A1I3BJ35)
  1,6-anhydro-N-acetyl-beta-muramate + ATP + H2O = N-acetyl-D-muramate 6-phosphate + ADP + H(+) [RHEA:24952]
